Pathway: Peptidoglycan biosynthesis - Bradyrhizobium yuanmingense CB1024
KEGG pathway byu00550
Organism: Bradyrhizobium yuanmingense CB1024 (Prokaryotes > Bacteria > Alphaproteobacteria > Hyphomicrobiales)
Projected from a reference pathway through KEGG orthologs, so not all of it need apply to this organism.
Only part of this genome's gene assignments is listed here.
Class: Metabolism > Glycan biosynthesis and metabolism

Peptidoglycan is a macromolecule made of long aminosugar strands cross-linked by short peptides. It forms the cell wall in bacteria surrounding the cytoplasmic membrane. The glycan strands are typically comprised of repeating N-acetylglucosamine (GlcNAc) and N-acetylmuramic acid (MurNAc) disaccharides. Each MurNAc is linked to a peptide of three to five amino acid residues. Disaccharide subunits are first assembled on the cytoplasmic side of the bacterial membrane on a polyisoprenoid anchor (lipid I and II). Polymerization of disaccharide subunits by transglycosylases and cross-linking of glycan strands by transpeptidases occur on the other side of the membrane. Bacterial cell wall biosynthesis inhibitors form a major class of antibiotics.

Reactions:
- UDP-N-acetyl-alpha-D-glucosamine => UDP-N-acetyl-3-(1-carboxyvinyl)-D-glucosamine. Phosphoenolpyruvate + UDP-N-acetyl-alpha-D-glucosamine <=> UDP-N-acetyl-3-(1-carboxyvinyl)-D-glucosamine + Orthophosphate (R00660, EC 2.5.1.7). Catalysed by UDP-N-acetylglucosamine 1-carboxyvinyltransferase: murA (N2605_33850).

Other genes on the map:
- N2605_15630: penicillin-binding protein 1A [K05366; EC 2.4.99.28, 3.4.16.4]
